# Protein biosynthesis > organelle machinery > plastidial ribosome biogenesis > large ribosomal subunit proteome > component uL22c

Organism: Arabidopsis thaliana
Source: MapMan bin assignment (MapMan store resource 532)

Genes assigned to this bin (1):
- rpl22 (ribosomal protein L22)

Identifier: 17.6.2.2.20
Parent bin: Protein biosynthesis > organelle machinery > plastidial ribosome biogenesis > large ribosomal subunit proteome
